DNA IR-damage and cellular response via ATR (part 2 of 4)
Canis familiaris pathway, WikiPathways WP4016
This pathway was inferred from Homo sapiens pathway WP4016.gpml (WP4016_r141198) with a 88.0% conversion rate.
Classified as: altered double-strand DNA repair pathway; G2/M checkpoint pathway; G1/S DNA damage checkpoint pathway; ATM and Rad3-related (ATR) signaling pathway; Seckel syndrome; altered single-strand DNA repair pathway; skin cancer; cancer

- Jeggo PA et al. (2011) The role of homologous recombination in radiation-induced double-strand break repair. Radiother Oncol. PMID 21737170
- Lalioti V et al. (2010) Cdk5, the multifunctional surveyor. Cell Cycle. PMID 20061803
- Yin J et al. (2004) RECQL4, mutated in the Rothmund-Thomson and RAPADILINO syndromes, interacts with ubiquitin ligases UBR1 and UBR2 of the N-end rule pathway. Hum Mol Genet. PMID 15317757
- Lin YL et al. (1998) The evolutionarily conserved zinc finger motif in the largest subunit of human replication protein A is required for DNA replication and mismatch repair but not for nucleotide excision repair. J Biol Chem. PMID 9430682
- Dellaire G et al. (2006) Promyelocytic leukemia nuclear bodies behave as DNA damage sensors whose response to DNA double-strand breaks is regulated by NBS1 and the kinases ATM, Chk2, and ATR. J Cell Biol. PMID 17030982
- Schwendener S et al. (2010) Physical interaction of RECQ5 helicase with RAD51 facilitates itsanti-recombinase activity. J Biol Chem. PMID 20348101
- Taleei R et al. . PMID 25813721
- Chakrabarti S et al. (2011) Molecular mechanisms for the RNA-dependent ATPase activity of Upf1 and its regulation by Upf2. Mol Cell. PMID 21419344
- Moeslein FM et al. (1999) The CLK family kinases, CLK1 and CLK2, phosphorylate and activate the tyrosine phosphatase, PTP-1B. J Biol Chem. PMID 10480872
- Castro E et al. (2012) The role of BRCA1 and BRCA2 in prostate cancer. Asian J Androl. PMID 22522501
- Malumbres M et al. (2005) Mammalian cyclin-dependent kinases. Trends Biochem Sci. PMID 16236519
- Pollok S et al. (2007) Cdc45 degradation during differentiation and apoptosis. Biochem Biophys Res Commun. PMID 17767920
- Collins NB et al. (2009) ATR-dependent phosphorylation of FANCA on serine 1449 after DNA damage is important for FA pathway function. Blood. PMID 19109555
- North P et al. (1990) The rejoining of double-strand breaks in DNA by human cell extracts. Nucleic Acids Res. PMID 2243768
- O'Neill T et al. (2002) Determination of substrate motifs for human Chk1 and hCds1/Chk2 by the oriented peptide library approach. J Biol Chem. PMID 11821419
- De Boer L et al. (2008) Cyclin A/cdk2 coordinates centrosomal and nuclear mitotic events. Oncogene. PMID 18372919
- Maldonado-Codina G et al. (1992) Cyclins A and B associate with chromatin and the polar regions of spindles, respectively, and do not undergo complete degradation at anaphase in syncytial Drosophila embryos. J Cell Biol. PMID 1531147
- Wang C et al. (2007) Regulation of E2F1 function by the nuclear corepressor KAP1. J Biol Chem. PMID 17704056
- Mailand N et al. (2007) RNF8 ubiquitylates histones at DNA double-strand breaks and promotes assembly of repair proteins. Cell. PMID 18001824
- Bridge WL et al. (2005) The BRIP1 helicase functions independently of BRCA1 in the Fanconi anemia pathway for DNA crosslink repair. Nat Genet. PMID 16116421
- Xiao Z et al. (2003) Chk1 mediates S and G2 arrests through Cdc25A degradation in response to DNA-damaging agents. J Biol Chem. PMID 12676925
- Matsuoka S et al. (2007) ATM and ATR substrate analysis reveals extensive protein networks responsive to DNA damage. Science. PMID 17525332
- Drost M et al. (2010) A cell-free assay for the functional analysis of variants of the mismatch repair protein MLH1. Hum Mutat. PMID 20020535
- Yu X et al. (2000) Nuclear localization and cell cycle-specific expression of CtIP, a protein that associates with the BRCA1 tumor suppressor. J Biol Chem. PMID 10764811
- Bernardi R et al. (2004) PML regulates p53 stability by sequestering Mdm2 to the nucleolus. Nat Cell Biol. PMID 15195100
- Warmerdam DO et al. (2010) Dealing with DNA damage: relationships between checkpoint and repair pathways. Mutat Res. PMID 20006736
- Stokes MP et al. (2007) Profiling of UV-induced ATM/ATR signaling pathways. Proc Natl Acad Sci U S A. PMID 18077418
- Kim H et al. (2007) Ubiquitin-binding protein RAP80 mediates BRCA1-dependent DNA damage response. Science. PMID 17525342
- Jacobs DM et al. (1999) Human replication protein A: global fold of the N-terminal RPA-70 domain reveals a basic cleft and flexible C-terminal linker. J Biomol NMR. PMID 10526407
- Reinemund J et al. (2009) Poly(ADP-ribose) polymerase-1 (PARP-1) transcriptionally regulates angiotensin AT2 receptor (AT2R) and AT2R binding protein (ATBP) genes. Biochem Pharmacol. PMID 19344625
- Kitagawa M et al. (1995) Phosphorylation of E2F-1 by cyclin A-cdk2. Oncogene. PMID 7838523
- Pinton P et al. (2011) The role of PML in the control of apoptotic cell fate: a new key player at ER-mitochondria sites. Cell Death Differ. PMID 21475307
- Tan Y et al. (2007) Chk2 mediates stabilization of the FoxM1 transcription factor to stimulate expression of DNA repair genes. Mol Cell Biol. PMID 17101782
- Tanos BE et al. (2013) Centriole distal appendages promote membrane docking, leading to cilia initiation. Genes Dev. PMID 23348840
- Phelan ML et al. (1999) Reconstitution of a core chromatin remodeling complex from SWI/SNF subunits. Mol Cell. PMID 10078207
- Dong Y et al. (2003) Regulation of BRCC, a holoenzyme complex containing BRCA1 and BRCA2, by a signalosome-like subunit and its role in DNA repair. Mol Cell. PMID 14636569
- Krum SA et al. (2010) BRCA1 Forms a Functional Complex with γ-H2AX as a Late Response to Genotoxic Stress. J Nucleic Acids. PMID 20936109
- Yang H et al. (2002) BRCA2 function in DNA binding and recombination from a BRCA2-DSS1-ssDNA structure. Science. PMID 12228710
- Jackson P et al. (1994) Transcriptional regulation of the PCNA promoter by p53. Biochem Biophys Res Commun. PMID 7915517
- Lovly CM et al. (2008) Regulation of Chk2 ubiquitination and signaling through autophosphorylation of serine 379. Mol Cell Biol. PMID 18644861
- Moldovan GL et al. (2010) DNA polymerase POLN participates in cross-link repair and homologous recombination. Mol Cell Biol. PMID 19995904
- Chung U et al. (1996) The interaction between Ku antigen and REF1 protein mediates negative gene regulation by extracellular calcium. J Biol Chem. PMID 8621488
- Kitao S et al. (1998) Cloning of two new human helicase genes of the RecQ family: biological significance of multiple species in higher eukaryotes. Genomics. PMID 9878247
- Raymond AC et al. (2004) Analysis of human tyrosyl-DNA phosphodiesterase I catalytic residues. J Mol Biol. PMID 15111055
- Li J et al. (2006) DSS1 is required for the stability of BRCA2. Oncogene. PMID 16205630
- Li X et al. (2015) Proteomic analyses reveal distinct chromatin-associated and soluble transcription factor complexes. Mol Syst Biol. PMID 25609649
- Roos-Mattjus P et al. (2002) Genotoxin-induced Rad9-Hus1-Rad1 (9-1-1) chromatin association is an early checkpoint signaling event. J Biol Chem. PMID 12228248
- Lee JH et al. (2013) Ataxia telangiectasia-mutated (ATM) kinase activity is regulated by ATP-driven conformational changes in the Mre11/Rad50/Nbs1 (MRN) complex. J Biol Chem. PMID 23525106
- Yan J et al. (2007) The ubiquitin-interacting motif containing protein RAP80 interacts with BRCA1 and functions in DNA damage repair response. Cancer Res. PMID 17621610
- Jang YJ et al. (2002) Phosphorylation of threonine 210 and the role of serine 137 in the regulation of mammalian polo-like kinase. J Biol Chem. PMID 12207013
- Ellis NA et al. (1995) The Bloom's syndrome gene product is homologous to RecQ helicases. Cell. PMID 7585968
- Wang W et al. (2006) Mechanism of stimulation of human DNA ligase I by the Rad9-rad1-Hus1 checkpoint complex. J Biol Chem. PMID 16731526
- Bahassi EM et al. (2008) The checkpoint kinases Chk1 and Chk2 regulate the functional associations between hBRCA2 and Rad51 in response to DNA damage. Oncogene. PMID 18317453
- Spengler ML et al. (2008) Phosphorylation mediates Sp1 coupled activities of proteolytic processing, desumoylation and degradation. Cell Cycle. PMID 18239466
- Kumagai A et al. (2000) Claspin, a novel protein required for the activation of Chk1 during a DNA replication checkpoint response in Xenopus egg extracts. Mol Cell. PMID 11090622
- Tian B et al. (2009) Phosphorylation of ATM by Cdk5 mediates DNA damage signalling and regulates neuronal death. Nat Cell Biol. PMID 19151707
- Ngadjeua F et al. (2013) Two-sided ubiquitin binding of NF-κB essential modulator (NEMO) zinc finger unveiled by a mutation associated with anhidrotic ectodermal dysplasia with immunodeficiency syndrome. J Biol Chem. PMID 24100029
- Ward IM et al. (2003) Accumulation of checkpoint protein 53BP1 at DNA breaks involves its binding to phosphorylated histone H2AX. J Biol Chem. PMID 12697768
- Hanai R et al. (1996) Human TOP3: a single-copy gene encoding DNA topoisomerase III. Proc Natl Acad Sci U S A. PMID 8622991
- Battaglioli E et al. (2002) REST repression of neuronal genes requires components of the hSWI.SNF complex. J Biol Chem. PMID 12192000
- Pérez-Ortín JE et al. (2013) Eukaryotic mRNA decay: methodologies, pathways, and links to other stages of gene expression. J Mol Biol. PMID 23467123
- Caestecker KW et al. (2013) The role of BRCA1 in DNA double-strand repair: past and present. Exp Cell Res. PMID 23200932
- Ye H et al. (2002) Distinct molecular mechanism for initiating TRAF6 signalling. Nature. PMID 12140561
- Travali S et al. (1989) Structure of the human gene for the proliferating cell nuclear antigen. J Biol Chem. PMID 2565339
- Peng G et al. (2009) BRIT1/MCPH1 links chromatin remodelling to DNA damage response. Nat Cell Biol. PMID 19525936
- Davies DR et al. (2002) Insights into substrate binding and catalytic mechanism of human tyrosyl-DNA phosphodiesterase (Tdp1) from vanadate and tungstate-inhibited structures. J Mol Biol. PMID 12470949
- Filippini1 SE et al. (2013) Breast cancer genes: beyond BRCA1 and BRCA2. Front Biosci. PMID 23747889
- Kang TH et al. (2010) Circadian control of XPA and excision repair of cisplatin-DNA damage by cryptochrome and HERC2 ubiquitin ligase. Proc Natl Acad Sci U S A. PMID 20304803
- Lehman AR et al. (1977) The production and repair of double strand breaks in cells from normal humans and from patients with ataxia telangiectasia. Biochim Biophys Acta. PMID 831811
- Restle A et al. (2005) Differences in the association of p53 phosphorylated on serine 15 and key enzymes of homologous recombination. Oncogene. PMID 15806145
- Bermudez VP et al. (2003) Loading of the human 9-1-1 checkpoint complex onto DNA by the checkpoint clamp loader hRad17-replication factor C complex in vitro. Proc Natl Acad Sci U S A. PMID 12578958
- Deardorff MA et al. (2007) Mutations in cohesin complex members SMC3 and SMC1A cause a mild variant of cornelia de Lange syndrome with predominant mental retardation. Am J Hum Genet. PMID 17273969
- Matthess Y et al. (2010) Cdk1/cyclin B1 controls Fas-mediated apoptosis by regulating caspase-8 activity. Mol Cell Biol. PMID 20937773
- Yuan Z et al. (2008) Activation of FOXO1 by Cdk1 in cycling cells and postmitotic neurons. Science. PMID 18356527
- Kamitani T et al. (1998) Identification of three major sentrinization sites in PML. J Biol Chem. PMID 9756909
- Zeng W et al. (2009) Key role of Ubc5 and lysine-63 polyubiquitination in viral activation of IRF3. Mol Cell. PMID 19854139
- Bidou L et al. (2012) Sense from nonsense: therapies for premature stop codon diseases. Trends Mol Med. PMID 23083810
- Ball HL et al. (2005) ATRIP oligomerization is required for ATR-dependent checkpoint signaling. J Biol Chem. PMID 16027118
- Liu P et al. (2006) The Chk1-mediated S-phase checkpoint targets initiation factor Cdc45 via a Cdc25A/Cdk2-independent mechanism. J Biol Chem. PMID 16912045
- Otsuki T et al. (2001) Fanconi anemia protein, FANCA, associates with BRG1, a component of the human SWI/SNFcomplex. Hum Mol Genet. PMID 11726552
- Kanno S et al. (2007) A novel human AP endonuclease with conserved zinc-finger-like motifs involved in DNA strand break responses. EMBO J. PMID 17396150
- Salomoni P et al. (2012) Role of the promyelocytic leukaemia protein in cell death regulation. Cell Death Dis. PMID 22237204
- Matsuoka S et al. (1998) Linkage of ATM to cell cycle regulation by the Chk2 protein kinase. Science. PMID 9836640
- Kim MS et al. (2008) Absence of somatic mutation of a tumor suppressor gene eukaryotic translation elongation factor 1, epsilon-1 (EEF1E1), in common human cancers. APMIS. PMID 19024604
- Cantor SB et al. (2001) BACH1, a novel helicase-like protein, interacts directly with BRCA1 and contributes to its DNA repair function. Cell. PMID 11301010
- Lo YC et al. (2009) Structural basis for recognition of diubiquitins by NEMO. Mol Cell. PMID 19185524
- Tewari M et al. (1995) Yama/CPP32 beta, a mammalian homolog of CED-3, is a CrmA-inhibitable protease that cleaves the death substrate poly(ADP-ribose) polymerase. Cell. PMID 7774019
- Yamanaka K et al. (2010) Novel enzymatic function of DNA polymerase nu in translesion DNA synthesis past major groove DNA-peptide and DNA-DNA cross-links. Chem Res Toxicol. PMID 20102227
- Rasio D et al. (1995) Genomic organization of the ATM locus involved in ataxia-telangiectasia. Cancer Res. PMID 8521392
- Doherty KM et al. (2005) RECQ1 helicase interacts with human mismatch repair factors that regulate genetic recombination. J Biol Chem. PMID 15886194
- Yuan J et al. (2009) N terminus of CtIP is critical for homologous recombination-mediated double-strand break repair. J Biol Chem. PMID 19759395
- Finn K et al. (2012) Eukaryotic DNA damage checkpoint activation in response to double-strand breaks. Cell Mol Life Sci. PMID 22083606
- Trujillo KM et al. (1998) Nuclease activities in a complex of human recombination and DNA repair factors Rad50, Mre11, and p95. J Biol Chem. PMID 9705271
- Wu-Baer F et al. (2003) The BRCA1/BARD1 heterodimer assembles polyubiquitin chains through an unconventional linkage involving lysine residue K6 of ubiquitin. J Biol Chem. PMID 12890688
- Carracedo A et al. (2012) A metabolic prosurvival role for PML in breast cancer. J Clin Invest. PMID 22886304
- Lou Z et al. (2003) MDC1 is coupled to activated CHK2 in mammalian DNA damage response pathways. Nature. PMID 12607004
- Yan Q et al. (2013) BAL1 and its partner E3 ligase, BBAP, link Poly(ADP-ribose) activation, ubiquitylation, and double-strand DNA repair independent of ATM, MDC1, and RNF8. Mol Cell Biol. PMID 23230272
- Itakura E et al. (2004) Amino-terminal domain of ATRIP contributes to intranuclear relocation of the ATR-ATRIP complex following DNA damage. FEBS Lett. PMID 15527801
- Lavin MF et al. (2015) ATM-Dependent Phosphorylation of All Three Members of the MRN Complex: From Sensor to Adaptor. Biomolecules. PMID 26512707
- Parsons JL et al. (2011) USP47 is a deubiquitylating enzyme that regulates base excision repair by controlling steady-state levels of DNA polymerase β. Mol Cell. PMID 21362556
- Carney JP et al. (1998) The hMre11/hRad50 protein complex and Nijmegen breakage syndrome: linkage of double-strand break repair to the cellular DNA damage response. Cell. PMID 9590181
- Dorsman JC et al. (2007) Identification of the Fanconi anemia complementation group I gene, FANCI. Cell Oncol. PMID 17452773
- Tauchi H et al. (1999) Sequence analysis of an 800-kb genomic DNA region on chromosome 8q21 that contains the Nijmegen breakage syndrome gene, NBS1. Genomics. PMID 9933573
- Fujiwara T et al. (1998) Identification and chromosomal assignment of USP1, a novel gene encoding a human ubiquitin-specific protease. Genomics. PMID 9806842
- Li M et al. (2013) Function of BRCA1 in the DNA damage response is mediated by ADP-ribosylation. Cancer Cell. PMID 23680151
- Phan RT et al. (2004) The BCL6 proto-oncogene suppresses p53 expression in germinal-centre B cells. Nature. PMID 15577913
- Ahel D et al. (2009) Poly(ADP-ribose)-dependent regulation of DNA repair by the chromatin remodeling enzyme ALC1. Science. PMID 19661379
- Mihaylov IS et al. (2002) Control of DNA replication and chromosome ploidy by geminin and cyclin A. Mol Cell Biol. PMID 11865064
- Cimprich KA et al. (1996) cDNA cloning and gene mapping of a candidate human cell cycle checkpoint protein. Proc Natl Acad Sci U S A. PMID 8610130
- Ulbricht T et al. (2012) PML promotes MHC class II gene expression by stabilizing the class II transactivator. J Cell Biol. PMID 23007646
- de Winter JP et al. (2000) The Fanconi anemia protein FANCF forms a nuclear complex with FANCA, FANCC and FANCG. Hum Mol Genet. PMID 11063725
- Fishel R et al. (1994) Purified human MSH2 protein binds to DNA containing mismatched nucleotides. Cancer Res. PMID 7923193
- Jochmann R et al. (2009) O-linked N-acetylglucosaminylation of Sp1 inhibits the human immunodeficiency virus type 1 promoter. J Virol. PMID 19193796
- Flaman JM et al. (1996) The human tumour suppressor gene p53 is alternatively spliced in normal cells. Oncogene. PMID 8632903
- Sy SM et al. (2009) PALB2 regulates recombinational repair through chromatin association and oligomerization. J Biol Chem. PMID 19423707
- Zhao H et al. (2001) ATR-mediated checkpoint pathways regulate phosphorylation and activation of human Chk1. Mol Cell Biol. PMID 11390642
- Smits VA et al. (2010) Mechanisms of ATR-mediated checkpoint signalling. Front Biosci (Landmark Ed). PMID 20515729
- Timofeev O et al. (2010) Cdc25 phosphatases are required for timely assembly of CDK1-cyclin B at the G2/M transition. J Biol Chem. PMID 20360007
- Ramamoorthy M et al. (2013) The RecQ helicase RECQL5 participates in psoralen-induced interstrand cross-link repair. Carcinogenesis. PMID 23715498
- Yamane K et al. (1999) Conserved BRCT regions of TopBP1 and of the tumor suppressor BRCA1 bind strand breaks and termini of DNA. Oncogene. PMID 10498869
- Cui S et al. (2004) Analysis of the unwinding activity of the dimeric RECQ1 helicase in the presence of human replication protein A. Nucleic Acids Res. PMID 15096578
- Singleton MR et al. (2002) Structure of the single-strand annealing domain of human RAD52 protein. Proc Natl Acad Sci U S A. PMID 12370410
- de Jager M et al. (2002) DNA end-binding specificity of human Rad50/Mre11 is influenced by ATP. Nucleic Acids Res. PMID 12384589
- Savitsky K et al. (1995) The complete sequence of the coding region of the ATM gene reveals similarity to cell cycle regulators in different species. Hum Mol Genet. PMID 8589678
- LeMotte PK et al. (1984) DNA damage induced in human diploid cells by decay of incorporated radionuclides. Cancer Res. PMID 6704953
- Terret ME et al. (2009) Cohesin acetylation speeds the replication fork. Nature. PMID 19907496
- Tsai HJ et al. (2006) Involvement of topoisomerase III in telomere-telomere recombination. J Biol Chem. PMID 16546998
- Lieberman HB et al. (1996) A human homolog of the Schizosaccharomyces pombe rad9+ checkpoint control gene. Proc Natl Acad Sci U S A. PMID 8943031
- Lykke-Andersen J et al. (2000) Human Upf proteins target an mRNA for nonsense-mediated decay when bound downstream of a termination codon. Cell. PMID 11163187
- Bauerschmidt C et al. (2011) Cohesin phosphorylation and mobility of SMC1 at ionizing radiation-induced DNA double-strand breaks in human cells. Exp Cell Res. PMID 21056556
- Fujimoto H et al. (2006) Regulation of the antioncogenic Chk2 kinase by the oncogenic Wip1 phosphatase. Cell Death Differ. PMID 16311512
- Anamika et al. (2014) Molecular basis for impaired DNA damage response function associated with the RAP80 ΔE81 defect. J Biol Chem. PMID 24627472
- Yoshioka K et al. (2006) ATR kinase activation mediated by MutSalpha and MutLalpha in response to cytotoxic O6-methylguanine adducts. Mol Cell. PMID 16713580
- Buisson R et al. (2012) PALB2 self-interaction controls homologous recombination. Nucleic Acids Res. PMID 22941656
- Mendez LM et al. (2008) CtBP is an essential corepressor for BCL6 autoregulation. Mol Cell Biol. PMID 18212045
- Strebhardt K (2010) Multifaceted polo-like kinases: drug targets and antitargets for cancer therapy. Nat Rev Drug Discov. PMID 20671765
- Alpi AF et al. (2008) Mechanistic insight into site-restricted monoubiquitination of FANCD2 by Ube2t, FANCL, and FANCI. Mol Cell. PMID 19111657
- Eisenreich A et al. (2009) Cdc2-like kinases and DNA topoisomerase I regulate alternative splicing of tissue factor in human endothelial cells. Circ Res. PMID 19168442
- Doré AS et al. (2009) Crystal structure of the rad9-rad1-hus1 DNA damage checkpoint complex--implications for clamp loading and regulation. Mol Cell. PMID 19446481
- Zakut-Houri R et al. (1985) Human p53 cellular tumor antigen: cDNA sequence and expression in COS cells. EMBO J. PMID 4006916
- Ma CA et al. (2011) Dendritic cells from humans with hypomorphic mutations in IKBKG/NEMO have impaired mitogen-activated protein kinase activity. Hum Mutat. PMID 21309033
- Duncan PI et al. (1998) The Clk2 and Clk3 dual-specificity protein kinases regulate the intranuclear distribution of SR proteins and influence pre-mRNA splicing. Exp Cell Res. PMID 9637771
- Kamath-Loeb AS et al. (2007) Werner syndrome protein interacts functionally with translesion DNA polymerases. Proc Natl Acad Sci U S A. PMID 17563354
- Kagawa W et al. (2002) Crystal structure of the homologous-pairing domain from the human Rad52 recombinase in the undecameric form. Mol Cell. PMID 12191481
- Cuchet D et al. (2011) PML isoforms I and II participate in PML-dependent restriction of HSV-1 replication. J Cell Sci. PMID 21172801
- Blackwell LJ et al. (1998) Nucleotide-promoted release of hMutSalpha from heteroduplex DNA is consistent with an ATP-dependent translocation mechanism. J Biol Chem. PMID 9822680
- Lin HK et al. (2004) Cytoplasmic PML function in TGF-beta signalling. Nature. PMID 15356634
- Tom S et al. (2000) Mechanism whereby proliferating cell nuclear antigen stimulates flap endonuclease 1. J Biol Chem. PMID 10744741
- Chen MJ et al. (2001) ATM-dependent phosphorylation of human Rad9 is required for ionizing radiation-induced checkpoint activation. J Biol Chem. PMID 11278446
- Mäkiniemi M et al. (2001) BRCT domain-containing protein TopBP1 functions in DNA replication and damage response. J Biol Chem. PMID 11395493
- Szambowska A et al. (2014) DNA binding properties of human Cdc45 suggest a function as molecular wedge for DNA unwinding. Nucleic Acids Res. PMID 24293646
- Ruiz de Almodóvar JM et al. (1994) Dose-rate effect for DNA damage induced by ionizing radiation in human tumor cells. Radiat Res. PMID 8146338
- Todorov IT et al. (1994) A human nuclear protein with sequence homology to a family of early S phase proteins is required for entry into S phase and for cell division. J Cell Sci. PMID 8175912
- Wu X et al. (2005) Interaction and colocalization of Rad9/Rad1/Hus1 checkpoint complex with replication protein A in human cells. Oncogene. PMID 15897895
- Ziv Y et al. (2006) Chromatin relaxation in response to DNA double-strand breaks is modulated by a novel ATM- and KAP-1 dependent pathway. Nat Cell Biol. PMID 16862143
- Kito K et al. (1999) Identification of novel isoforms of human RAD52. Biochim Biophys Acta. PMID 10673031
- White DE et al. (2006) KAP1, a novel substrate for PIKK family members, colocalizes with numerous damage response factors at DNA lesions. Cancer Res. PMID 17178852
- Mordes DA et al. (2008) TopBP1 activates ATR through ATRIP and a PIKK regulatory domain. Genes Dev. PMID 18519640
- Mladenov E et al. (2011) Induction and repair of DNA double strand breaks: the increasing spectrum of non-homologous end joining pathways. Mutat Res. PMID 21329706
- Gradia S et al. (2000) The role of mismatched nucleotides in activating the hMSH2-hMSH6 molecular switch. J Biol Chem. PMID 10660545
- Yamane K et al. (1997) A DNA-topoisomerase-II-binding protein with eight repeating regions similar to DNA-repair enzymes and to a cell-cycle regulator. Eur J Biochem. PMID 9461304
- Niiya F et al. (2006) Phosphorylation of the cytokinesis regulator ECT2 at G2/M phase stimulates association of the mitotic kinase Plk1 and accumulation of GTP-bound RhoA. Oncogene. PMID 16247472
- Tuteja N et al. (1994) Human DNA helicase II: a novel DNA unwinding enzyme identified as the Ku autoantigen. EMBO J. PMID 7957065
- Hurley PJ et al. (2007) ATM and ATR: components of an integrated circuit. Cell Cycle. PMID 17312392
- Hung JJ et al. (2006) Sp1 deacetylation induced by phorbol ester recruits p300 to activate 12(S)-lipoxygenase gene transcription. Mol Cell Biol. PMID 16478997
- Cheng X et al. (2012) Promyelocytic leukemia protein (PML) regulates endothelial cell network formation and migration in response to tumor necrosis factor α (TNFα) and interferon α (IFNα). J Biol Chem. PMID 22589541
- Lin SY et al. (2004) Human Claspin works with BRCA1 to both positively and negatively regulate cell proliferation. Proc Natl Acad Sci U S A. PMID 15096610
- Marini F et al. (2003) POLN, a nuclear PolA family DNA polymerase homologous to the DNA cross-link sensitivity protein Mus308. J Biol Chem. PMID 12794064
- Hayashi S et al. (1999) Kinase-independent activity of Cdc2/cyclin A prevents the S phase in the Drosophila cell cycle. Genes Cells. PMID 10320477
- Yang S et al. (2002) PML-dependent apoptosis after DNA damage is regulated by the checkpoint kinase hCds1/Chk2. Nat Cell Biol. PMID 12402044
- Chini CC et al. (2003) Human claspin is required for replication checkpoint control. J Biol Chem. PMID 12766152
- Wu X et al. (1994) p53 and E2F-1 cooperate to mediate apoptosis. Proc Natl Acad Sci USA. PMID 8170954
- Genschel J et al. (2002) Human exonuclease I is required for 5' and 3' mismatch repair. J Biol Chem. PMID 11809771
- Zhang S et al. (2008) PCNA is ubiquitinated by RNF8. Cell Cycle. PMID 18948756
- Kao J et al. (2006) gamma-H2AX as a therapeutic target for improving the efficacy of radiation therapy. Curr Cancer Drug Targets. PMID 16712457
- Neef R et al. (2003) Phosphorylation of mitotic kinesin-like protein 2 by polo-like kinase 1 is required for cytokinesis. J Cell Biol. PMID 12939256
- Poyurovsky MV et al. (2010) The C terminus of p53 binds the N-terminal domain of MDM2. Nat Struct Mol Biol. PMID 20639885
- Lee MS et al. (2005) Structure of the BRCT repeat domain of MDC1 and its specificity for the free COOH-terminal end of the gamma-H2AX histone tail. J Biol Chem. PMID 16049003
- Shaffer AL et al. (2000) BCL-6 represses genes that function in lymphocyte differentiation, inflammation, and cell cycle control. Immunity. PMID 10981963
- St Onge RP et al. (2001) DNA damage-dependent and -independent phosphorylation of the hRad9 checkpoint protein. J Biol Chem. PMID 11551919
- Basso K et al. (2012) BCL6 positively regulates AID and germinal center gene expression via repression of miR-155. J Exp Med. PMID 23166356
- Wang SC et al. (2006) Tyrosine phosphorylation controls PCNA function through protein stability. Nat Cell Biol. PMID 17115032
- Huang X et al. (2005) DNA damage-induced mitotic catastrophe is mediated by the Chk1-dependent mitotic exit DNA damage checkpoint. Proc Natl Acad Sci U S A. PMID 15650047
- Cliby WA et al. (1998) Overexpression of a kinase-inactive ATR protein causes sensitivity to DNA-damaging agents and defects in cell cycle checkpoints. EMBO J. PMID 9427750
- Perry JJ et al. (2006) WRN exonuclease structure and molecular mechanism imply an editingrole in DNA end processing. Nat Struct Mol Biol. PMID 16622405
- Cortez D et al. (2001) ATR and ATRIP: partners in checkpoint signaling. Science. PMID 11721054
- Kadoch C et al. (2013) Reversible disruption of mSWI/SNF (BAF) complexes by the SS18-SSX oncogenic fusion in synovial sarcoma. Cell. PMID 23540691
- Ziółkowska-Suchanek I et al. (2013) The MRN protein complex genes: MRE11 and RAD50 and susceptibility to head and neck cancers. Mol Cancer. PMID 24079363
- David Y et al. (2010) The E2 ubiquitin-conjugating enzymes direct polyubiquitination to preferred lysines. J Biol Chem. PMID 20061386
- Price A (1993) The repair of ionising radiation-induced damage to DNA. Semin Cancer Biol. PMID 8513149
- Raynard S et al. (2006) A double Holliday junction dissolvasome comprising BLM, topoisomerase IIIalpha, and BLAP75. J Biol Chem. PMID 16595695
- Bouligand J et al. (2010) Familial glucocorticoid receptor haploinsufficiency by non-sense mediated mRNA decay, adrenal hyperplasia and apparent mineralocorticoid excess. PLoS One. PMID 21042587
- Ding H et al. (1999) Functional interactions between Sp1 or Sp3 and the helicase-like transcription factor mediate basal expression from the human plasminogen activator inhibitor-1 gene. J Biol Chem. PMID 10391891
- Turowski P et al. (2003) Functional cdc25C dual-specificity phosphatase is required for S-phase entry in human cells. Mol Biol Cell. PMID 12857880
- Kleiman FE et al. (1999) Functional interaction of BRCA1-associated BARD1 with polyadenylation factor CstF-50. Science. PMID 10477523
- Ciccia A et al. (2009) The SIOD disorder protein SMARCAL1 is an RPA-interacting protein involved in replication fork restart. Genes Dev. PMID 19793862
- Lu X et al. (2005) PPM1D dephosphorylates Chk1 and p53 and abrogates cell cycle checkpoints. Genes Dev. PMID 15870257
- Keegan KS et al. (1996) The Atr and Atm protein kinases associate with different sites along meiotically pairing chromosomes. Genes Dev. PMID 8843195
- Clarke CA et al. (2005) DNA-dependent phosphorylation of Chk1 and Claspin in a human cell-free system. Biochem J. PMID 15707391
- Guo Z et al. (2008) Nucleolar localization and dynamic roles of flap endonuclease 1 in ribosomal DNA replication and damage repair. Mol Cell Biol. PMID 18443037
- Ahel I et al. (2008) Poly(ADP-ribose)-binding zinc finger motifs in DNA repair/checkpoint proteins. Nature. PMID 18172500
- Litman R et al. (2005) BACH1 is critical for homologous recombination and appears to be the Fanconi anemia gene product FANCJ. Cancer Cell. PMID 16153896
- Mullen TE et al. (2008) Degradation of histone mRNA requires oligouridylation followed by decapping and simultaneous degradation of the mRNA both 5' to 3' and 3' to 5'. Genes Dev. PMID 18172165
- Lehner CF et al. (1990) The roles of Drosophila cyclins A and B in mitotic control. Cell. PMID 2139805
- Lukas C et al. . PMID 15201865
- Lane HA et al. (1996) Antibody microinjection reveals an essential role for human polo-like kinase 1 (Plk1) in the functional maturation of mitotic centrosomes. J Cell Biol. PMID 8991084
- Hsieh MY et al. (2014) DNA topoisomerase III alpha regulates p53-mediated tumor suppression. Clin Cancer Res. PMID 24526736
- Kitao S et al. (1999) Rothmund-thomson syndrome responsible gene, RECQL4: genomic structure and products. Genomics. PMID 10552928
- Platzer M et al. (1997) Ataxia-telangiectasia locus: sequence analysis of 184 kb of human genomic DNA containing the entire ATM gene. Genome Res. PMID 9199932
- Khanna KK et al. (1998) ATM associates with and phosphorylates p53: mapping the region of interaction. Nat Genet. PMID 9843217
- Hang H et al. (2000) Physical interactions among human checkpoint control proteins HUS1p, RAD1p, and RAD9p, and implications for the regulation of cell cycle progression. Genomics. PMID 10777662
- Qiu J et al. (1999) Human exonuclease 1 functionally complements its yeast homologues in DNA recombination, RNA primer removal, and mutation avoidance. J Biol Chem. PMID 10364235
- Zhang L et al. (2009) Efficient activation of p53 pathway in A549 cells exposed to L2, a novel compound targeting p53-MDM2 interaction. Anticancer Drugs. PMID 19579266
- Blundred R et al. (2010) Human RECQL5 overcomes thymidine-induced replication stress. DNA Repair (Amst). PMID 20643585
- Temime-Smaali N et al. (2008) Topoisomerase IIIalpha is required for normal proliferation and telomere stability in alternative lengthening of telomeres. EMBO J. PMID 18418389